EMBL GEMs Hyalangium minutum DSM 14724: Pyruvate metabolism
Organism: Hyalangium minutum DSM 14724
10 reactions and 11 genes.
The model file names no subsystems; reactions are grouped by the subsystem or pathway that their identifiers have in BiGG, VMH, KEGG or MetaCyc, so a group may be only a fragment of its pathway.

1. Acetyl-CoA synthetase, EC 6.2.1.1
   Acetate + ATP + CoA -> Acetyl-CoA + AMP + Diphosphate  (cytosol)
   Genes: WP_044191030.1 or WP_044196128.1

2. Phosphotransacetylase, EC 2.3.1.8
   Acetyl-CoA + Phosphate <-> Acetyl phosphate + CoA  (cytosol)

3. Aldose reductase (acetol)
   Acetol + H+ + NADPH -> (S)-Propane-1,2-diol + NADP+  (cytosol)

4. Lactate racemase, EC 5.1.2.1
   L-Lactate <-> D-Lactate  (cytosol)
   Genes: WP_044190694.1

5. D-lactate dehydrogenase, EC 1.1.1.28
   D-Lactate + NAD+ <-> H+ + NADH + Pyruvate  (cytosol)
   Genes: WP_044192851.1

6. Pyruvate Oxidase (2)
   H+ + H2O + 1.5 O2 + Phosphate + Pyruvate -> Acetyl phosphate + CO2 + 2 Hydrogen peroxide  (cytosol)
   Genes: WP_044193747.1

7. D-Lactaldehyde NAD+ oxidoreductase (glutathione-formylating)
   Reduced glutathione + D-Lactaldehyde + NAD+ <-> H+ + (R)-S-Lactoylglutathione + NADH  (cytosol)
   Genes: WP_044191215.1

8. Sodium transport out via ABC system, EC 3.6.3.15, 3.6.3.7
   ATP [cytosol] + H2O [cytosol] + Sodium [cytosol] -> ADP [cytosol] + H+ [cytosol] + Phosphate [cytosol] + Sodium [extracellular space]
   Genes: WP_044197255.1 and WP_044197257.1

9. Alcohol dehydrogenase  reverse rxn  acetaldehyde   ethanol, EC 1.1.1.71
   Acetaldehyde + H+ + NADH -> Ethanol + NAD+  (cytosol)
   Genes: WP_044191788.1 or WP_044195634.1

10. Alcohol dehydrogenase (ethanol), EC 1.1.1.71
   Ethanol + NAD+ <-> Acetaldehyde + H+ + NADH  (cytosol)
   Genes: WP_044191215.1 or WP_044191788.1 or WP_044195634.1 or WP_044199638.1